Menaquinone biosynthesis in Tetraodon nigroviridis

Class: Quinol/quinone metabolism. Proteins placed by automatic annotation (unreviewed entries).

Member: 4-hydroxybenzoate polyprenyltransferase (EC 2.5.1.39). Genes: ENSTNIG00000010894.1 (H3CZY8)
  menadiol + (2E,6E,10E)-geranylgeranyl diphosphate = menaquinol-4 + diphosphate [RHEA:74083]
  all-trans-decaprenyl diphosphate + 4-hydroxybenzoate = 4-hydroxy-3-(all-trans-decaprenyl)benzoate + diphosphate [RHEA:44564]
